Guanine degradation in Mus musculus

Class: Purine metabolism. Proteins placed by automatic annotation (unreviewed entries).

Sub-pathway: xanthine from guanine
Step 1 of 1: guanine deaminase (EC 3.5.4.3). Genes: Gda (D3YU09)
  guanine + H2O + H(+) = xanthine + NH4(+) [RHEA:14665]

Not placed at a step:
Other members. Genes: Q8BRJ7
